Hexose metabolism in Sinorhizobium sojae CCBAU 05684

Class: Carbohydrate metabolism. Proteins placed by automatic annotation (unreviewed entries).

Member: aldose 1-epimerase (EC 5.1.3.3). Genes: SJ05684_c31880 (A0A249PF96)
  alpha-D-glucose = beta-D-glucose [RHEA:10264]
